L-tyrosine biosynthesis in Deinococcus budaensis

Class: Amino-acid biosynthesis. Proteins placed by automatic annotation (unreviewed entries).

Sub-pathway: (4-hydroxyphenyl)pyruvate from prephenate (NAD(+) route)
Step 1 of 1: prephenate dehydrogenase (EC 1.3.1.12). Genes: HNQ09_000502 (A0A7W8GCL1)
  prephenate + NAD(+) = 3-(4-hydroxyphenyl)pyruvate + CO2 + NADH [RHEA:13869]
